IMP biosynthesis via de novo pathway in Steinernema glaseri

Class: Purine metabolism. Proteins placed by automatic annotation (unreviewed entries).

Sub-pathway: 5-amino-1-(5-phospho-D-ribosyl)imidazole from N(2)-formyl-N(1)-(5-phospho-D-ribosyl)glycinamide
Step 2 of 2: phosphoribosylformylglycinamidine cyclo-ligase (EC 6.3.3.1). Genes: A0A1I8ALH1
  2-formamido-N(1)-(5-O-phospho-beta-D-ribosyl)acetamidine + ATP = 5-amino-1-(5-phospho-beta-D-ribosyl)imidazole + ADP + phosphate + H(+) [RHEA:23032]

Sub-pathway: 5-amino-1-(5-phospho-D-ribosyl)imidazole-4-carboxylate from 5-amino-1-(5-phospho-D-ribosyl)imidazole (carboxylase route)
Step 1 of 1: phosphoribosylaminoimidazole carboxylase (EC 4.1.1.21). Genes: A0A1I7Y3B8
  5-amino-1-(5-phospho-D-ribosyl)imidazole-4-carboxylate + H(+) = 5-amino-1-(5-phospho-beta-D-ribosyl)imidazole + CO2 [RHEA:10792]

Sub-pathway: 5-amino-1-(5-phospho-D-ribosyl)imidazole-4-carboxamide from 5-amino-1-(5-phospho-D-ribosyl)imidazole-4-carboxylate
Step 2 of 2: adenylosuccinate lyase (EC 4.3.2.2). Genes: A0A1I7XYG2
  N(6)-(1,2-dicarboxyethyl)-AMP = fumarate + AMP [RHEA:16853]
  (2S)-2-[5-amino-1-(5-phospho-beta-D-ribosyl)imidazole-4-carboxamido]succinate = 5-amino-1-(5-phospho-beta-D-ribosyl)imidazole-4-carboxamide + fumarate [RHEA:23920]
Step 2 of 2: adenylosuccinate lyase (EC 4.3.2.2). Genes: A0A1I8AU19
  (2S)-2-[5-amino-1-(5-phospho-beta-D-ribosyl)imidazole-4-carboxamido]succinate = 5-amino-1-(5-phospho-beta-D-ribosyl)imidazole-4-carboxamide + fumarate [RHEA:23920]
  N(6)-(1,2-dicarboxyethyl)-AMP = fumarate + AMP [RHEA:16853]

Sub-pathway: IMP from 5-formamido-1-(5-phospho-D-ribosyl)imidazole-4-carboxamide
Step 1 of 1: IMP cyclohydrolase (EC 3.5.4.10); phosphoribosylaminoimidazolecarboxamide formyltransferase (EC 2.1.2.3). Genes: A0A1I7Y195, A0A1I8AEI2
  IMP + H2O = 5-formamido-1-(5-phospho-D-ribosyl)imidazole-4-carboxamide [RHEA:18445]
  (6R)-10-formyltetrahydrofolate + 5-amino-1-(5-phospho-beta-D-ribosyl)imidazole-4-carboxamide = 5-formamido-1-(5-phospho-D-ribosyl)imidazole-4-carboxamide + (6S)-5,6,7,8-tetrahydrofolate [RHEA:22192]
  10-formyldihydrofolate + 5-amino-1-(5-phospho-beta-D-ribosyl)imidazole-4-carboxamide = 5-formamido-1-(5-phospho-D-ribosyl)imidazole-4-carboxamide + 7,8-dihydrofolate [RHEA:59144]

Sub-pathway: N(1)-(5-phospho-D-ribosyl)glycinamide from 5-phospho-alpha-D-ribose 1-diphosphate
Step 1 of 2: amidophosphoribosyltransferase (EC 2.4.2.14). Genes: A0A1I7Y7P6
  5-phospho-beta-D-ribosylamine + L-glutamate + diphosphate = 5-phospho-alpha-D-ribose 1-diphosphate + L-glutamine + H2O [RHEA:14905]

Not placed at a step:
Other members. Genes: A0A1I7Z7H1, A0A1I7ZM16, A0A1I8ACJ1, A0A1I8APA9, A0A1I8AQY5
